Organism: Acetoanaerobium sticklandii DSM 519, genome GCF_000196455.1 (Clostridia); 7 of 9 orthologous groups of one pathway present.

- SecA, Preprotein translocase subunit SecA (COG0653): CLOST_RS11615 (WP_013362520.1, 897 aa)
- SecE, Preprotein translocase subunit SecE (COG0690): CLOST_RS11150 (WP_013362429.1, 68 aa)
- SecG, Protein translocase subunit SecG (COG1314): CLOST_RS03490 (WP_013360866.1, 75 aa)
- SecY, Preprotein translocase subunit SecY (COG0201): CLOST_RS10960 (WP_013362390.1, 424 aa)
- Srp, Signal recognition particle GTPase Srp/Ffh (COG0541): CLOST_RS08025 (WP_013361793.1, 448 aa)
- FtsY, Signal recognition particle GTPase FtsY (COG0552): CLOST_RS08035 (WP_013361795.1, 413 aa)
- YidC, Membrane protein insertase Oxa1/YidC/SpoIIIJ (COG0706): CLOST_RS13105 (WP_013362793.1, 228 aa)
Not found in this genome: SecB (COG1952), Oxa1 (COG1422)

Pathway or system: Sec pathway.
